# Phenylalanine, tyrosine and tryptophan biosynthesis - Diaphorobacter aerolatus
KEGG pathway daer00400
Organism: Diaphorobacter aerolatus (Prokaryotes > Bacteria > Betaproteobacteria > Diaphorobacter)
The steps and any description are KEGG's general ones. This genome's genes are matched to them by orthology.
Class: Metabolism > Amino acid metabolism

Phenylalanine biosynthesis, chorismate => phenylpyruvate => phenylalanine (module M00024, complete in this genome):
1. Chorismate <=> Prephenate (R01715, EC 5.4.99.5). Catalysed by chorismate mutase / prephenate dehydratase: pheA (H9K75_04030).
2. Prephenate => Phenylpyruvate. Prephenate <=> Phenylpyruvate + H2O + CO2 (R01373, EC 4.2.1.51, 4.2.1.91). Catalysed by cyclohexadienyl dehydratase: H9K75_18670; chorismate mutase / prephenate dehydratase: pheA.
3. Phenylpyruvate <=> L-Phenylalanine. L-Phenylalanine + 2-Oxoglutarate <=> Phenylpyruvate + L-Glutamate (R00694, EC 2.6.1.1, 2.6.1.57, 2.6.1.9). Catalysed by aspartate aminotransferase: H9K75_06445; histidinol-phosphate aminotransferase: H9K75_07415, H9K75_20570; aromatic-amino-acid transaminase: H9K75_00575.

Tyrosine biosynthesis, chorismate => HPP => tyrosine (module M00025, complete in this genome):
1. Chorismate <=> Prephenate. Reaction R01715 (pheA), as in step 1 of module M00024.
2. Prephenate <=> 3-(4-Hydroxyphenyl)pyruvate. Prephenate + NAD+ <=> 3-(4-Hydroxyphenyl)pyruvate + CO2 + NADH + H+ (R01728, EC 1.3.1.12). Catalysed by prephenate dehydrogenase: H9K75_04035.
3. 3-(4-Hydroxyphenyl)pyruvate <=> L-Tyrosine. L-Tyrosine + 2-Oxoglutarate <=> 3-(4-Hydroxyphenyl)pyruvate + L-Glutamate (R00734, EC 2.6.1.1, 2.6.1.57, 2.6.1.9). Catalysed by aspartate aminotransferase: H9K75_06445; histidinol-phosphate aminotransferase: H9K75_07415, H9K75_20570; aromatic-amino-acid transaminase: H9K75_00575.

Shikimate pathway, phosphoenolpyruvate + erythrose-4P => chorismate (module M00022, partly present):
1. Phosphoenolpyruvate + D-Erythrose 4-phosphate => 2-Dehydro-3-deoxy-D-arabino-heptonate 7-phosphate. Phosphoenolpyruvate + D-Erythrose 4-phosphate + H2O <=> 2-Dehydro-3-deoxy-D-arabino-heptonate 7-phosphate + Orthophosphate (R01826, EC 2.5.1.54). Catalysed by 3-deoxy-7-phosphoheptulonate synthase: H9K75_13075, H9K75_16430.
2. 2-Dehydro-3-deoxy-D-arabino-heptonate 7-phosphate => 3-Dehydroquinate. Reaction R03083. No gene is listed for this step.
3. 3-Dehydroquinate <=> 3-Dehydroshikimate. 3-Dehydroquinate <=> 3-Dehydroshikimate + H2O (R03084, EC 4.2.1.10). Catalysed by 3-dehydroquinate dehydratase II: aroQ (H9K75_03905).
4. 3-Dehydroshikimate <=> Shikimate. Reaction R02413. No gene is listed for this step.
5. Shikimate => Shikimate 3-phosphate. ATP + Shikimate <=> ADP + Shikimate 3-phosphate (R02412, EC 2.7.1.71). Catalysed by shikimate kinase: H9K75_12300.
6. Shikimate 3-phosphate <=> 5-O-(1-Carboxyvinyl)-3-phosphoshikimate. Phosphoenolpyruvate + Shikimate 3-phosphate <=> Orthophosphate + 5-O-(1-Carboxyvinyl)-3-phosphoshikimate (R03460, EC 2.5.1.19). Catalysed by 3-phosphoshikimate 1-carboxyvinyltransferase: H9K75_04040.
7. 5-O-(1-Carboxyvinyl)-3-phosphoshikimate => Chorismate. 5-O-(1-Carboxyvinyl)-3-phosphoshikimate <=> Chorismate + Orthophosphate (R01714, EC 4.2.3.5). Catalysed by chorismate synthase: aroC (H9K75_21895).

Tryptophan biosynthesis, chorismate => tryptophan (module M00023, partly present):
1. Chorismate => Anthranilate. Chorismate + Ammonia <=> Anthranilate + Pyruvate + H2O (R00985, EC 4.1.3.27). Catalysed by anthranilate synthase component I: H9K75_10920; anthranilate synthase component II: H9K75_10135. Alternatively: Chorismate + L-Glutamine <=> Anthranilate + Pyruvate + L-Glutamate (R00986, EC 4.1.3.27). Catalysed by anthranilate synthase component I: H9K75_10920; anthranilate synthase component II: H9K75_10135.
2. Anthranilate <=> N-(5-Phospho-D-ribosyl)anthranilate. N-(5-Phospho-D-ribosyl)anthranilate + Diphosphate <=> Anthranilate + 5-Phospho-alpha-D-ribose 1-diphosphate (R01073, EC 2.4.2.18). Catalysed by anthranilate phosphoribosyltransferase: trpD (H9K75_10130).
3. N-(5-Phospho-D-ribosyl)anthranilate <=> 1-(2-Carboxyphenylamino)-1-deoxy-D-ribulose 5-phosphate. Reaction R03509. No gene is listed for this step.
4. 1-(2-Carboxyphenylamino)-1-deoxy-D-ribulose 5-phosphate <=> Indoleglycerol phosphate. 1-(2-Carboxyphenylamino)-1-deoxy-D-ribulose 5-phosphate <=> Indoleglycerol phosphate + CO2 + H2O (R03508, EC 4.1.1.48). Catalysed by indole-3-glycerol phosphate synthase: trpC (H9K75_10125).
5. Indoleglycerol phosphate <=> L-Tryptophan. L-Serine + Indoleglycerol phosphate <=> L-Tryptophan + D-Glyceraldehyde 3-phosphate + H2O (R02722, EC 4.2.1.20). Catalysed by tryptophan synthase alpha chain: H9K75_07185; tryptophan synthase beta chain: trpB (H9K75_07180).

Further reactions:
Prephenate => L-Arogenate. Oxaloacetate + L-Arogenate <=> L-Aspartate + Prephenate (R01731, EC 2.6.1.57). Catalysed by aromatic-amino-acid transaminase: H9K75_00575.
L-Arogenate => L-Phenylalanine. L-Arogenate <=> L-Phenylalanine + H2O + CO2 (R00691, EC 4.2.1.51, 4.2.1.91). Catalysed by cyclohexadienyl dehydratase: H9K75_18670; chorismate mutase / prephenate dehydratase: pheA.
Indoleglycerol phosphate <=> Indole. Indoleglycerol phosphate <=> Indole + D-Glyceraldehyde 3-phosphate (R02340, EC 4.2.1.20). Catalysed by tryptophan synthase alpha chain: H9K75_07185; tryptophan synthase beta chain: trpB.
Indole => L-Tryptophan. L-Serine + Indole <=> L-Tryptophan + H2O (R00674, EC 4.2.1.20). Catalysed by tryptophan synthase alpha chain: H9K75_07185; tryptophan synthase beta chain: trpB.

Modules complete in this genome:
Phenylalanine biosynthesis, chorismate => phenylpyruvate => phenylalanine (M00024)
Tyrosine biosynthesis, chorismate => HPP => tyrosine (M00025)
